One subsystem of 488730.15 (emmamglass/ProbioticsAndWomensHealth), a genome-scale metabolic model of Burkholderia arboris: 3 reactions and 5 genes.
The model file names no subsystems; reactions are grouped by the subsystem or pathway that their identifiers have in BiGG, VMH, KEGG or MetaCyc, so a group may be only a fragment of its pathway.
The model names genes by KEGG entries, such as plh:VT85_20580. These are probably homologs, not this organism's own genes.

reaction | equation | compartment | EC | gene rule | PMID
squalene mutase (cyclizing) | Supraene + H2O -> 22-Hopanol | cytosol | 4.2.1.129 | plh:VT85_20580 or bsem:WJ12_34020 or mtun:MTUNDRAET4_2106 or bced:DM42_6654 | -
squalene mutase (cyclizing) | Supraene -> Diploptene | cytosol | 5.4.99.17 | plh:VT85_20580 or bsem:WJ12_34020 or mtun:MTUNDRAET4_2106 or bced:DM42_6654 | -
2-Trans,6-Trans-Farnesyldiphosphate Diphosphate-Lyase (Cyclizing, Pentalenene-Forming) | Farnesyldiphosphate <-> Pentalenene + PPi + H+ | cytosol | 4.2.3.7 | ssia:A7J05_09240 | -

Subsystem: Sesquiterpenoid and triterpenoid biosynthesis